Organism: Streptococcus urinalis 2285-97. Proteins placed by automatic annotation (unreviewed entries).

Sub-pathway: D-glyceraldehyde 3-phosphate and glycerone phosphate from D-tagatose 6-phosphate
Step 1 of 2: tagatose-6-phosphate kinase (EC 2.7.1.144). Genes: pfkB_1 (STRUR_0985, G5KFE1), lacC (STRUR_1170, G5KG11), pfkB_2 (STRUR_1177, G5KG18)
  D-tagatofuranose 6-phosphate + ATP = D-tagatofuranose 1,6-bisphosphate + ADP + H(+) [RHEA:12420]
Step 2 of 2: tagatose-bisphosphate aldolase (EC 4.1.2.40). Genes: lacD (STRUR_1169, G5KG10)
  D-tagatofuranose 1,6-bisphosphate = D-glyceraldehyde 3-phosphate + dihydroxyacetone phosphate [RHEA:22948]

Pathway: D-tagatose 6-phosphate degradation (carbohydrate metabolism) in Streptococcus urinalis 2285-97.
